# Homologous recombination - Thermococcus gammatolerans
KEGG pathway tga03440
Organism: Thermococcus gammatolerans (Prokaryotes > Archaea > Methanobacteriota > Thermococcus)
Derived from the reference map by orthology, which does not show that the pathway is active here.
Class: Genetic Information Processing > Replication and repair

## Genes
- TGAM_1776: DNA primase [K02316; EC 2.7.7.101]
- rad50 (TGAM_1742): DNA repair protein SbcC/Rad50 [K03546]
- mre11 (TGAM_1743): DNA repair protein SbcD/Mre11 [K03547]
- TGAM_0975: ATP-dependent DNA helicase RecG [K03655; EC 5.6.2.4]
- TGAM_1630: ATP-dependent DNA helicase, putative, UvrD/REP family [K03657; EC 5.6.2.4]
- recJ (TGAM_0864): recJ-like single-stranded exonuclease recJ-like protein (recJ) [K07462; EC 3.1.-.-]
- lig (TGAM_1718): ATP-dependent DNA ligase (lig) [K10747; EC 6.5.1.1, 6.5.1.6, 6.5.1.7]
